Organism: Lupinus albus
Source: MapMan bin assignment (PLAZA 5.0)

Genes assigned to this bin (8):
Lalb_Chr10g0096071, Lalb_Chr10g0096041, Lalb_Chr10g0096061, Lalb_Chr09g0321901, Lalb_Chr22g0350481, Lalb_Chr25g0288161, Lalb_Chr05g0229921, Lalb_Chr09g0335501

MapMan bin: Protein homeostasis > proteolysis > serine-type peptidase activities > S28-class serine carboxypeptidase
Identifier: 19.4.2.7
Parent bin: Protein homeostasis > proteolysis > serine-type peptidase activities
